# Cyanoamino acid metabolism - Cycloclasticus zancles
KEGG pathway cza00460
Organism: Cycloclasticus zancles (Prokaryotes > Bacteria > other Gammaproteobacteria > Cycloclasticus)
Derived from the reference map by orthology, which does not show that the pathway is active here.
Class: Metabolism > Metabolism of other amino acids

Reactions:
- 3-Cyano-L-alanine => gamma-Glutamyl-beta-cyanoalanine. 3-Cyano-L-alanine + L-Glutamate <=> gamma-Glutamyl-beta-cyanoalanine + H2O (R03970, EC 2.3.2.2). Catalysed by gamma-glutamyltranspeptidase / glutathione hydrolase: ggt (CYCME_0652).
- 3-Aminopropiononitrile => gamma-Glutamyl-beta-aminopropiononitrile. 3-Aminopropiononitrile + L-Glutamate <=> gamma-Glutamyl-beta-aminopropiononitrile + H2O (R03971, EC 2.3.2.2). Catalysed by gamma-glutamyltranspeptidase / glutathione hydrolase: ggt.
- Glycine <=> L-Serine. 5,10-Methylenetetrahydrofolate + Glycine + H2O <=> Tetrahydrofolate + L-Serine (R00945, EC 2.1.2.1). Catalysed by glycine hydroxymethyltransferase: glyA (CYCME_0868).
